Organism: Aspergillus luchuensis. Proteins placed by automatic annotation (unreviewed entries).

Sub-pathway: chorismate from D-erythrose 4-phosphate and phosphoenolpyruvate
Step 1 of 7: 3-deoxy-7-phosphoheptulonate synthase (EC 2.5.1.54). Genes: ARO8_2 (AKAW2_51378S, A0A7R7WDK8)
  D-erythrose 4-phosphate + phosphoenolpyruvate + H2O = 7-phospho-2-dehydro-3-deoxy-D-arabino-heptonate + phosphate [RHEA:14717]
Step 6 of 7: 3-phosphoshikimate 1-carboxyvinyltransferase (EC 2.5.1.19); 3-dehydroquinate synthase (EC 4.2.3.4); 3-dehydroquinate dehydratase (EC 4.2.1.10); shikimate dehydrogenase (NADP(+)) (EC 1.1.1.25); shikimate kinase (EC 2.7.1.71). Genes: AKAW2_30398A (A0A7R7WUV3)
  3-phosphoshikimate + phosphoenolpyruvate = 5-O-(1-carboxyvinyl)-3-phosphoshikimate + phosphate [RHEA:21256]
  7-phospho-2-dehydro-3-deoxy-D-arabino-heptonate = 3-dehydroquinate + phosphate [RHEA:21968]
  3-dehydroquinate = 3-dehydroshikimate + H2O [RHEA:21096]
  shikimate + NADP(+) = 3-dehydroshikimate + NADPH + H(+) [RHEA:17737]
  shikimate + ATP = 3-phosphoshikimate + ADP + H(+) [RHEA:13121]
Step 7 of 7: chorismate synthase (EC 4.2.3.5). Genes: ARO2 (AKAW2_31035S, A0A146F5X8)
  5-O-(1-carboxyvinyl)-3-phosphoshikimate = chorismate + phosphate [RHEA:21020]

Not placed at a step:
Other members. Genes: AKAW2_30240A (A0A146FJS8)

Pathway: chorismate biosynthesis (metabolic intermediate biosynthesis) in Aspergillus luchuensis.
